Organism: Physcomitrium patens
Source: MapMan bin assignment (PLAZA 5.0)

Genes assigned to this bin (3):
- LOC112284607 (ubiquitin C-terminal hydrolase 12)
- LOC112288942 (ubiquitin C-terminal hydrolase 12)
- LOC112292428 (ubiquitin C-terminal hydrolase 13)

MapMan bin: DNA damage response > nucleotide excision repair (NER) > transcription-coupled nucleotide excision repair (TC-NER) > deubiquitinase (UBP12-13)
Identifier: 14.6.2.3
Parent bin: DNA damage response > nucleotide excision repair (NER) > transcription-coupled nucleotide excision repair (TC-NER)
